Serine biosynthesis in Maliibacterium massiliense Marseille-P3954

Genome GCF_900604345.1 (Clostridia); 4 of 4 orthologous groups present.

- SerA, Phosphoglycerate dehydrogenase (COG0111; EC 1.1.1.95): ED704_RS05050 (WP_122012425.1, 323 aa), ED704_RS05575 (WP_122012523.1, 391 aa), ED704_RS08005 (WP_122012939.1, 309 aa), ED704_RS08820 (WP_162990874.1, 319 aa)
- SerC, Phosphoserine aminotransferase (COG1932; EC 2.6.1.52): ED704_RS05580 (WP_122012524.1, 358 aa)
- SerB, Phosphoserine phosphatase (COG0560; EC 3.1.3.3): ED704_RS04010 (WP_122012242.1, 191 aa)
- GlyA, Glycine/serine hydroxymethyltransferase (COG0112; EC 2.1.2.1): ED704_RS00365 (WP_162990615.1, 417 aa)
